Type III secretion system in Desulfohalobium retbaense DSM 5692

Genome GCF_000024325.1 (Thermodesulfobacteriota); 4 of 37 orthologous groups present.

- MltE, Lytic murein transglycosylase or regulatory protein (may contain LysM/invasin domain), includes type III secretion system proteins IagB/IpgF/YsaH (COG0741): DRET_RS09580 (WP_015752346.1, 199 aa), DRET_RS12775 (WP_015750548.1, 620 aa)
- SctL, Flagellar biosynthesis/Type III secretion system stator protein FliH/YscL/OrgB/HrpE, SctL family (COG1317): DRET_RS02865 (WP_015751026.1, 242 aa)
- SctN, Flagellar biosynthesis/Type III secretion system ATPase FliI/YscN/InvC/EscN, SctN family (COG1157): DRET_RS02870 (WP_015751027.1, 435 aa)
- YlqH, Type III secretion system substrate exporter, FlhB-like (COG2257): DRET_RS03240 (WP_015751098.1, 89 aa)
Not found in this genome: FlgN (COG3418), LcrH (COG6021), LcrQ (COG6030), SctA (COG6009), SctB (COG6010), SctD (COG6011), SctE (COG5613), SctF (COG6012), SctG (COG3126), SctI (COG6013), SctJ (COG4669), SctK (COG6014), SctO (COG6015), SctP (COG6016), SctQ (COG1886), SctR (COG4790), SctS (COG4794), SctT (COG4791), SctU (COG4792), SctV (COG4789), SctW (COG6017), SycN (COG6023), TyeA (COG6024), YopE (COG6025), YopH (COG5599), YopM (COG4886), YopP (COG6026), YopR (COG6028), YopT (COG6029), YscB (COG6020), YscE (COG6019), YscG (COG6018), YscX (COG6022)
